Mitochondrial complex II assembly
Organism: Canis familiaris. WikiPathways WP4920.
This pathway was inferred from Homo sapiens pathway WP4920.gpml (WP4920_r117791) with a 87.0% conversion rate.
Classified as: oxidative phosphorylation pathway; electron transport chain pathway

Complex II or succinate dehydrogenase (quinone) is shared between the TCA cycle and the ETC. It has no proton pumping activity. It is composed of four  subunits encoded by nDNA. Two subunits are hydrophillic, SDHA and SDHB, and two subunits are hydrophobic: SDHC and SDHD. Complex II assembly occurs through the independent maturation of these subunits mediated by subunit-specific chaperones.

Steps of the pathway:
- (SDHD, SDHC) leads to SDHD:SDHB:SDHC:SDHA complex
- (SDHB, SDHAF1) leads to (SDHB, SDHAF3, SDHAF1) (promoted by SDHAF3)
- (SDHB, SDHAF3, SDHAF1) leads to (SDHB, SDHAF3, SDHAF1, SDHA)
- (SDHB, SDHAF3, SDHAF1, SDHA) leads to SDHD:SDHB:SDHC:SDHA complex
- FAD leads to (SDHAF2, SDHA)
- (SDHAF2, SDHA) leads to (SDHAF4, SDHA) + SDHAF2 (promoted by SDHAF4)
- (SDHAF4, SDHA) leads to (SDHB, SDHAF3, SDHAF1, SDHA) + SDHAF4

Also drawn, without a connecting line: SDHAF1

Gene products (8): SDHD, SDHAF2, SDHB, SDHA, SDHC, SDHAF1, SDHAF3, SDHAF4

Small molecules: FAD (CHEBI:16238)

Diagram labels: Complex II; IMS; Matrix
References:
- Signes A et al. (2018) Assembly of mammalian oxidative phosphorylation complexes I-V and supercomplexes. Essays Biochem. PMID 30030361